Organism: Aurantimonas HBX-1, genome GCF_021391535.1 (Alphaproteobacteria); 1 of 7 orthologous groups of one pathway present.

- DotG, Type IVB secretion/DNA transfer system protein DotG/IcmE, contains pentapeptide repeats (COG1357): LXB15_RS00225 (WP_233950308.1, 239 aa)
Not found in this genome: DotC (COG6034), DotD (COG6035), DotE (COG6036), DotF (COG6037), DotH (COG6038), DotN (COG6039)

Pathway or system: Type IVB secretion/DNA transfer system.
